A KEGG organism pathway
Organism: Alloactinosynnema sp. L-07 (Prokaryotes > Bacteria > Actinomycetota > Alloactinosynnema)
Derived from the reference map by orthology, which does not show that the pathway is active here.

Genes:
  CRK56428: Proteasome subunit alpha, bacterial [K03432; EC 3.4.25.1]
  CRK56427: Proteasome subunit beta, bacterial [K03433; EC 3.4.25.1]
  CRK56419: proteasome-associated ATPase [K13527]

Name of this pathway: Proteasome - Alloactinosynnema sp. L-07
KEGG pathway alo03050
Class: Genetic Information Processing > Folding, sorting and degradation

The proteasome is a protein-destroying apparatus involved in many essential cellular functions, such as regulation of cell cycle, cell differentiation, signal transduction pathways, antigen processing for appropriate immune responses, stress signaling, inflammatory responses, and apoptosis. It is capable of degrading a variety of cellular proteins in a rapid and timely fashion and most substrate proteins are modified by ubiquitin before their degradation by the proteasome. The proteasome is a large protein complex consisting of a proteolytic core called the 20S particle and ancillary factors that regulate its activity in various ways. The most common form is the 26S proteasome containing one 20S core particle and two 19S regulatory particles that enable the proteasome to degrade ubiquitinated proteins by an ATP-dependent mechanism. Another form is the immunoproteasome containing two 11S regulatory particles, PA28 alpha and PA28 beta, which are induced by interferon gamma under the conditions of intensified immune response. Other regulatory particles include PA28 gamma and PA200. Although PA28 gamma also belongs to a family of activators of the 20S proteasome, it is localized within the nucleus and forms a homoheptamer. PA28 gamma has been implicated in the regulation of cell cycle progression and apoptosis. PA200 has been identified as a large nuclear protein that stimulates proteasomal hydrolysis of peptides.
